# Folate transport and metabolism - Flavobacterium commune
KEGG pathway fcm04981
Organism: Flavobacterium commune (Prokaryotes > Bacteria > Bacteroidota > Flavobacterium)
Projected from a reference pathway through KEGG orthologs, so not all of it need apply to this organism.
Class: Organismal Systems > Digestive system

Genes
- BIW12_07340: 5-formyltetrahydrofolate cyclo-ligase [K01934; EC 6.3.3.2]
- BIW12_10545: diacylglycerol kinase [K00287; EC 1.5.1.3]
- glyA (BIW12_14975): serine hydroxymethyltransferase [K00600; EC 2.1.2.1]
- BIW12_10560: thymidylate synthase [K00560; EC 2.1.1.45]
- BIW12_04130: 5-methyltetrahydrofolate--homocysteine methyltransferase [K00548; EC 2.1.1.13]
